Organism: Thalassotalea mangrovi. Proteins placed by automatic annotation (unreviewed entries).

Member: D-glycero-beta-D-manno-heptose 1-phosphate adenylyltransferase (EC 2.7.7.70); D-glycero-beta-D-manno-heptose-7-phosphate kinase (EC 2.7.1.167). Genes: hldE (E8M12_02755, A0A4U1BAM2)
  D-glycero-beta-D-manno-heptose 1-phosphate + ATP + H(+) = ADP-D-glycero-beta-D-manno-heptose + diphosphate [RHEA:27465]
  D-glycero-beta-D-manno-heptose 7-phosphate + ATP = D-glycero-beta-D-manno-heptose 1,7-bisphosphate + ADP + H(+) [RHEA:27473]
Member: lipid IVA 3-deoxy-D-manno-octulosonic acid transferase (EC 2.4.99.12). Genes: E8M12_08475 (A0A4U1B6A0)
  lipid IVA (E. coli) + CMP-3-deoxy-beta-D-manno-octulosonate = alpha-Kdo-(2->6)-lipid IVA (E. coli) + CMP + H(+) [RHEA:28066]
Member: 3-deoxy-D-manno-octulosonic acid kinase (EC 2.7.1.166). Genes: kdkA (E8M12_08540, A0A4U1B509)
  an alpha-Kdo-(2->6)-lipid IVA + ATP = a 4-O-phospho-alpha-Kdo-(2->6)-lipid IVA + ADP + H(+) [RHEA:74271]

Pathway: LPS core biosynthesis (bacterial outer membrane biogenesis) in Thalassotalea mangrovi.
